# 497511 targets

Organism: Arabidopsis lyrata
Source: PlantRegMap
Method: promoter motif matches that lie in conserved elements or pass the FunTFBS conservation filter

Targets with a functional binding site (FunTFBS) (14):
925485, 948474, 493456, 904276, 487252, 475164, 487253, 940379, 323639, 474364, 323081, 949038, 493457, 485058

Targets with a motif in a conserved element (59):
315497 315563 324745 332994 337558 339748 358659 471134 472616 473321 473747 473964 474670 475920 476167 477348 477750 478379 482083 482425 483509 483760 483788 484323 485991
488241 488867 490808 491077 491902 493252 494518 496854 497370 892007 896490 903706 907854 912921 913385 914585 921816 924811 924991 925797 927083 934567 935633 941967 942945
944068 944315 944334 945626 946680 950617 950837 951288 951543
